Pathway: Other glycan degradation - Archangium violaceum
KEGG pathway avm00511
Organism: Archangium violaceum (Prokaryotes > Bacteria > Myxococcota > Archangium)
Derived from the reference map by orthology, which does not show that the pathway is active here.
Class: Metabolism > Glycan biosynthesis and metabolism

## Genes
* JQX13_32140: carbohydate-binding domain-containing protein [K12373; EC 3.2.1.52]
* JQX13_28905: glycoside hydrolase family 2 protein [K01192; EC 3.2.1.25]
* JQX13_47990: RICIN domain-containing protein [K01201; EC 3.2.1.45]
